EMBL GEMs Lactobacillus tucceti DSM 20183: Transport, extracellular
Organism: Lactobacillus tucceti DSM 20183
43 reactions and 23 genes.
The model file names no subsystems; reactions are grouped by the subsystem or pathway that their identifiers have in BiGG, VMH, KEGG or MetaCyc, so a group may be only a fragment of its pathway.

1. Acetaldehyde reversible transport (ACALDt)
   Acetaldehyde [extracellular space] <-> Acetaldehyde [cytosol]
   Genes: none (spontaneous)

2. N-acetylneuraminate proton symport (ACNAMt2)
   N-Acetylneuraminate [extracellular space] + H+ [extracellular space] -> N-Acetylneuraminate [cytosol] + H+ [cytosol]
   Genes: WP_057764876.1

3. L alanine reversible transport via proton symport (ALAt2r)
   L-Alanine [extracellular space] + H+ [extracellular space] <-> L-Alanine [cytosol] + H+ [cytosol]
   Genes: WP_057765865.1

4. L arganine reversible transport via proton symport (ARGt2r)
   L-Arginine [extracellular space] + H+ [extracellular space] -> L-Arginine [cytosol] + H+ [cytosol]
   Genes: WP_057765871.1

5. ARGtiDF (ARGt5r)
   L-Arginine [extracellular space] <-> L-Arginine [cytosol]
   Genes: WP_057764324.1

6. Butyrate transport via proton symport, reversible (BUTt2r)
   Butyrate (n-C4:0) [extracellular space] + H+ [extracellular space] <-> Butyrate (n-C4:0) [cytosol] + H+ [cytosol]

7. Choline transport via proton symport (CHLt2)
   Choline [extracellular space] + H+ [extracellular space] <-> Choline [cytosol] + H+ [cytosol]

8. CO2 transporter via diffusion (CO2t)
   CO2 [extracellular space] <-> CO2 [cytosol]
   Genes: none (spontaneous)

9. Cytidine transport in via sodium symport (CYTDt4)
   Cytidine [extracellular space] + Sodium [extracellular space] -> Cytidine [cytosol] + Sodium [cytosol]
   Genes: WP_057764217.1

10. Deoxyribose transport via ABC system (DRIBabc)
   ATP [cytosol] + H2O [cytosol] + Deoxyribose [extracellular space] -> ADP [cytosol] + H+ [cytosol] + Phosphate [cytosol] + Deoxyribose [cytosol]

11. Ethanolamine transport via diffusion  extracellular (ETHAt)
   Ethanolamine [extracellular space] <-> Ethanolamine [cytosol]

12. L-fucose transport via proton symport (FUCt)
   L-Fucose [extracellular space] + H+ [extracellular space] <-> L-Fucose [cytosol] + H+ [cytosol]

13. Glyceraldehyde facilitated diffusion (GLYALDt)
   D-Glyceraldehyde [extracellular space] <-> D-Glyceraldehyde [cytosol]
   Genes: WP_057765778.1

14. Glycolate transport via proton symport, reversible (GLYCLTt2r)
   Glycolate [extracellular space] + H+ [extracellular space] <-> Glycolate [cytosol] + H+ [cytosol]

15. Glycerol transport via channel (GLYCt)
   Glycerol [cytosol] <-> Glycerol [extracellular space]
   Genes: WP_057765212.1 or WP_057765778.1

16. Glycine reversible transport via proton symport (GLYt2r)
   Glycine [extracellular space] + H+ [extracellular space] <-> Glycine [cytosol] + H+ [cytosol]
   Genes: WP_057764262.1 or WP_057764422.1 or WP_057765865.1

17. Guanine reversible transport via proton symport (GUAt2r)
   Guanine [extracellular space] + H+ [extracellular space] -> Guanine [cytosol] + H+ [cytosol]
   Genes: WP_057764064.1 or WP_057766118.1

18. H2O transport via diffusion (H2Ot)
   H2O [extracellular space] <-> H2O [cytosol]
   Genes: none (spontaneous)

19. H2St
   Hydrogen sulfide [extracellular space] <-> Hydrogen sulfide [cytosol]
   Genes: none (spontaneous)

20. Hypoxanthine reversible transport via proton symport (HXANt2r)
   H+ [extracellular space] + Hypoxanthine [extracellular space] -> H+ [cytosol] + Hypoxanthine [cytosol]
   Genes: WP_057764064.1 or WP_057766118.1

21. Potassium reversible transport  via proton symport (Kt2r)
   H+ [extracellular space] + Potassium [extracellular space] -> H+ [cytosol] + Potassium [cytosol]
   Genes: WP_057766407.1

22. Lactose transport via proton symport (LCTSt)
   H+ [extracellular space] + Lactose [extracellular space] <-> H+ [cytosol] + Lactose [cytosol]

23. L lysine reversible transport via proton symport (LYSt2r)
   H+ [extracellular space] + L-Lysine [extracellular space] -> H+ [cytosol] + L-Lysine [cytosol]
   Genes: WP_057764674.1

24. LYStiDF (LYSt5r)
   L-Lysine [extracellular space] <-> L-Lysine [cytosol]
   Genes: WP_057764324.1

25. Sodium proton antiporter  HNA is 11 (NAt3_1)
   Sodium [cytosol] + H+ [extracellular space] -> H+ [cytosol] + Sodium [extracellular space]
   Genes: WP_057763880.1 or WP_057765125.1 or WP_057766741.1 or WP_057766982.1

26. Sodium proton antiporter (H:NA is 1.5) (NAt3_15)
   2 Sodium [cytosol] + 3 H+ [extracellular space] -> 3 H+ [cytosol] + 2 Sodium [extracellular space]
   Genes: WP_057767346.1

27. Ammonia reversible transport (NH4t)
   Ammonium [extracellular space] <-> Ammonium [cytosol]
   Genes: WP_057766403.1 (can also be spontaneous)

28. NMN permease (NMNP)
   NMN [extracellular space] -> NMN [cytosol]

29. NMN transport via NMN glycohydrolase (NMNt7), EC 3.2.2.14
   H2O [cytosol] + NMN [extracellular space] -> H+ [cytosol] + Nicotinamide [cytosol] + Alpha-D-Ribose 5-phosphate [cytosol]

30. NO transport (diffusion) (NOt)
   Nitric oxide [extracellular space] <-> Nitric oxide [cytosol]

31. O2 transport  diffusion (O2t)
   O2 [extracellular space] <-> O2 [cytosol]
   Genes: none (spontaneous)

32. Pantothenate reversible transport via proton symport (PNTOt2)
   H+ [extracellular space] + (R)-Pantothenate [extracellular space] <-> H+ [cytosol] + (R)-Pantothenate [cytosol]

33. Spermidine transport out via proton antiport (SPMDt3)
   Spermidine [cytosol] + H+ [extracellular space] -> H+ [cytosol] + Spermidine [extracellular space]
   Genes: WP_057766032.1

34. Succinate transport via proton symport (SUCCt2r)
   H+ [extracellular space] + Succinate [extracellular space] <-> H+ [cytosol] + Succinate [cytosol]
   Genes: WP_057765804.1

35. Thymidine transport in via sodium symport (THMDt4)
   Sodium [extracellular space] + Thymidine [extracellular space] -> Sodium [cytosol] + Thymidine [cytosol]
   Genes: WP_057764217.1

36. Thiamine transport in via proton symport (THMt2)
   H+ [extracellular space] + Thiamin [extracellular space] -> H+ [cytosol] + Thiamin [cytosol]

37. Urea transport via facilitate diffusion (UREAt)
   Urea [extracellular space] <-> Urea [cytosol]
   Genes: WP_057765778.1

38. Uridine transport in via sodium symport (URIt4)
   Sodium [extracellular space] + Uridine [extracellular space] -> Sodium [cytosol] + Uridine [cytosol]
   Genes: WP_057764217.1

39. Xanthine reversible transport (XANt)
   Xanthine [extracellular space] <-> Xanthine [cytosol]
   Genes: WP_057764281.1

40. Alpha ketoglutaratemalate transporter (AKGMAL)
   2-Oxoglutarate [cytosol] + L-Malate [extracellular space] <-> L-Malate [cytosol] + 2-Oxoglutarate [extracellular space]
   Genes: WP_057765804.1

41. 2 oxoglutarate reversible transport via symport (AKGt2r)
   2-Oxoglutarate [extracellular space] + H+ [extracellular space] <-> 2-Oxoglutarate [cytosol] + H+ [cytosol]
   Genes: WP_057765804.1

42. Ornithine transport via diffusion (ORNt)
   Ornithine [extracellular space] <-> Ornithine [cytosol]
   Genes: WP_057764324.1

43. Putrescine/ornithine antiporter (PTRCORNt7)
   Ornithine [cytosol] + Putrescine [extracellular space] <-> Putrescine [cytosol] + Ornithine [extracellular space]
   Genes: WP_057764549.1

Genes: WP_057764876.1, WP_057765804.1, WP_057765865.1, WP_057765871.1, WP_057764324.1, WP_057764217.1, WP_057765778.1, WP_057765212.1, WP_057764262.1, WP_057764422.1, WP_057764064.1, WP_057766118.1, WP_057766407.1, WP_057764674.1, WP_057763880.1, WP_057765125.1, WP_057766741.1, WP_057766982.1, WP_057767346.1, WP_057766403.1, WP_057764549.1, WP_057766032.1, WP_057764281.1